Pathway: O-Antigen nucleotide sugar biosynthesis - Aeromonas media
KEGG pathway amed00541
Organism: Aeromonas media (Prokaryotes > Bacteria > other Gammaproteobacteria > Aeromonas)
Projected from a reference pathway through KEGG orthologs, so not all of it need apply to this organism.
Class: Metabolism > Glycan biosynthesis and metabolism

The O-antigen is a repetitive glycan polymer with a repeat unit of two to six sugar residues, and comprises the outermost and immunogenic domain of the lipopolysaccharide (map00540). Most of the sugar residues are derived from nucleotide sugars and the genes for their biosynthesis seem to be well conserved among Gram-negative bacterial species. They include UDP-sugars synthesized from Glc-1P via UDP-Glc or from GlcNAc-1P via UDP-GlcNAc, GDP-sugars synthesized from Fru-6P via GDP-Man, and dTDP-sugars and CDP-sugars synthesized from Glc-1P via dTDP-Glc and CDP-Glc, respectively. CMP-sugars are also synthesized from UDP-GlcNAc. The O-antigen nucleotide sugar biosynthesis genes often form gene clusters with glycosyltransferase genes and other processing genes such as for translocation and polymerization.

[dTDP-L-Rha biosynthesis, Glc-1P => dTDP-L-Rha (module M00793, partly present)]
1) D-Glucose 1-phosphate => dTDP-glucose. dTTP + D-Glucose 1-phosphate <=> Diphosphate + dTDP-glucose (R02328, EC 2.7.7.24). Catalysed by glucose-1-phosphate thymidylyltransferase: B224_3399.
2) dTDP-glucose => dTDP-4-oxo-6-deoxy-D-glucose. dTDP-glucose <=> dTDP-4-oxo-6-deoxy-D-glucose + H2O (R06513, EC 4.2.1.46). Catalysed by dTDP-glucose 4,6-dehydratase: B224_3397, B224_3333.
3) dTDP-4-oxo-6-deoxy-D-glucose => dTDP-4-dehydro-beta-L-rhamnose. Reaction R06514. No gene is listed for this step.
4) dTDP-4-dehydro-beta-L-rhamnose => dTDP-L-rhamnose. dTDP-L-rhamnose + NADP+ <=> dTDP-4-dehydro-beta-L-rhamnose + NADPH + H+ (R02777, EC 1.1.1.133). Catalysed by dTDP-4-dehydrorhamnose reductase: B224_3398, B224_3331.

[Further reactions]
- UDP-glucose => UDP-glucuronate. UDP-glucose + H2O + 2 NAD+ <=> UDP-glucuronate + 2 NADH + 2 H+ (R00286, EC 1.1.1.22). Catalysed by UDPglucose 6-dehydrogenase: B224_3392, B224_4341.
- D-Glucose 1-phosphate <=> UDP-glucose. UTP + D-Glucose 1-phosphate <=> Diphosphate + UDP-glucose (R00289, EC 2.7.7.9). Catalysed by UTP--glucose-1-phosphate uridylyltransferase: B224_3396, B224_0539.
- N-Acetyl-alpha-D-glucosamine 1-phosphate => UDP-N-acetyl-alpha-D-glucosamine. UTP + N-Acetyl-alpha-D-glucosamine 1-phosphate <=> Diphosphate + UDP-N-acetyl-alpha-D-glucosamine (R00416, EC 2.7.7.23). Catalysed by bifunctional UDP-N-acetylglucosamine pyrophosphorylase / glucosamine-1-phosphate N-acetyltransferase: B224_5387.

[Other genes on the map]
- B224_5097: UDP-glucose 4-epimerase [K01784; EC 5.1.3.2]
- B224_4167: UDP-glucose 4-epimerase [K01784; EC 5.1.3.2]
- B224_0641: UDP-glucose 4-epimerase [K01784; EC 5.1.3.2]
- B224_4343: nucleotide sugar epimerase [K08679; EC 5.1.3.6]
- B224_1274: mannose-6-phosphate isomerase [K01809; EC 5.3.1.8]

[Compounds on the reference map, across all species]
UDP-glucose; UDP-N-acetyl-alpha-D-glucosamine; UDP-alpha-D-galactose; D-Fructose 6-phosphate; GDP-mannose; D-Glucose 1-phosphate; CMP-N-acetylneuraminate; UDP-glucuronate; UDP-N-acetyl-D-galactosamine; N-Acetylneuraminate; D-Mannose 6-phosphate; GDP-L-fucose; CDP-glucose; UDP-D-galacturonate; D-Mannose 1-phosphate; N-Acetyl-D-mannosamine; dTDP-4-dehydro-beta-L-rhamnose; dTDP-glucose; UDP-N-acetyl-D-mannosamine; CDP-4-dehydro-6-deoxy-D-glucose; GDP-4-dehydro-6-deoxy-D-mannose; CDP-abequose; UDP-L-iduronate; GDP-6-deoxy-D-talose; GDP-6-deoxy-D-mannose; dTDP-6-deoxy-beta-L-talose; dTDP-L-rhamnose; CDP-3,6-dideoxy-D-glucose; CDP-3,6-dideoxy-D-mannose; UDP-alpha-D-galactofuranose; dTDP-4-amino-4,6-dideoxy-D-glucose; CDP-4-dehydro-3,6-dideoxy-D-glucose; dTDP-4-amino-4,6-dideoxy-D-galactose; N-Acetyl-alpha-D-glucosamine 1-phosphate; UDP-N-acetyl-2-amino-2-deoxy-D-glucuronate; UDP-2-acetamido-4-dehydro-2,6-dideoxyglucose; UDP-2-acetamido-4-amino-2,4,6-trideoxy-alpha-D-glucose; dTDP-4-acetamido-4,6-dideoxy-D-glucose; UDP-N-acetyl-D-mannosaminouronate; dTDP-D-fucose; dTDP-4-oxo-6-deoxy-D-glucose; dTDP-3-oxo-6-deoxy-D-glucose; dTDP-3-amino-3,6-dideoxy-D-glucose; UDP-N-acetyl-D-galactosaminuronic acid; CDP-4-dehydro-3,6-dideoxy-D-glucose epimer; CDP-ascarylose; UDP-2,3-diacetamido-2,3-dideoxy-alpha-D-glucuronate; UDP-2,3-diacetamido-2,3-dideoxy-alpha-D-mannuronate; UDP-2-acetamido-2,6-dideoxy-beta-L-arabino-hexos-4-ulose; dTDP-3-amino-3,6-dideoxy-alpha-D-galactopyranose; dTDP-3-dehydro-6-deoxy-alpha-D-galactopyranose; UDP-4-amino-4,6-dideoxy-N-acetyl-beta-L-altrosamine; UDP-2,4-bis(acetamido)-2,4,6-trideoxy-beta-L-altropyranose; 2,4-Bis(acetamido)-2,4,6-trideoxy-beta-L-altropyranose; Pseudaminic acid; CMP-pseudaminic acid; dTDP-3-acetamido-3,6-dideoxy-alpha-D-galactopyranose; UDP-2-acetamido-3-amino-2,3-dideoxy-alpha-D-glucuronate; UDP-2-acetamido-2-deoxy-alpha-D-ribo-hex-3-uluronate; dTDP-4-acetamido-4,6-dideoxy-alpha-D-galactose; GDP-4-dehydro-3,6-dideoxy-alpha-D-mannose; GDP-beta-L-colitose; GDP-4-amino-4,6-dideoxy-alpha-D-mannose; GDP-4-acetamido-4,6-dideoxy-alpha-D-mannose; dTDP-alpha-D-fucofuranose; UDP-2-acetamido-2,6-dideoxy-beta-L-talose; UDP-2-acetamido-2,6-dideoxy-beta-L-lyxo-4-hexulose; UDP-N-acetyl-beta-L-fucosamine; UDP-2-acetamido-2-deoxy-alpha-D-galacturonamide; UDP-2,3-dideoxy-2-acetamido-3-acetamidino-alpha-D-mannuronic acid; UDP-2-acetamido-4-(D-alanylamino)-2,4,6-trideoxy-alpha-D-glucopyranose; UDP-2-acetamido-4-(D-alanylamino)-2,4,6-trideoxy-alpha-D-mannopyranose; 2-Acetamido-4-(D-alanylamino)-2,4,6-trideoxy-D-mannopyranose; 5-N-Acetyl-7-N-(D-alanyl)-legionaminic acid; CMP-5-N-acetyl-7-N-(D-alanyl)-legionaminic acid; UDP-2,4-diacetamido-2,4,6-trideoxy-beta-L-idose; UDP-2,4-diacetamido-2,4,6-trideoxy-beta-L-gulose; 2,4-Diacetamido-2,4,6-trideoxy-beta-L-gulose; 5,7-Diacetamido-3,5,7,9-tetradeoxy-L-glycero-D-galacto-non-2-ulosonic acid; CMP-5,7-diacetamido-3,5,7,9-tetradeoxy-L-glycero-D-galacto-non-2-ulosonic acid; dTDP-3-acetamido-3,6-dideoxy-alpha-D-glucose; UDP-2-acetamido-2,6-dideoxy-beta-L-mannose; UDP-2-acetamido-2,6-dideoxy-beta-L-glucose; UDP-2-acetamido-2,6-dideoxy-alpha-D-galactose; UDP-2-acetamido-2,6-dideoxy-alpha-D-glucose; UDP-2,6-dideoxy-2-acetamidino-beta-L-galactose; UDP-4-amino-4,6-dideoxy-N-acetyl-beta-L-idosamine; GDP-N-formyl-alpha-D-perosamine; UDP-2-acetamido-4-amino-2,4,6-trideoxy-D-galactose; UDP-2-acetamido-2-deoxy-L-altruronic acid

[Modules complete in this genome]
- CMP-KDO biosynthesis, ribulose-5P => CMP-KDO (M00063)
- ADP-LDmanHep biosynthesis, sedoheptulose-7P => ADP-LDmanHep (M00064)

[Related pathways]
- Amino sugar and nucleotide sugar metabolism
